# Carotenoid biosynthesis - Mycolicibacterium gadium
KEGG pathway mgad00906
Organism: Mycolicibacterium gadium (Prokaryotes > Bacteria > Actinomycetota > Mycolicibacterium)
Projected from a reference pathway through KEGG orthologs, so not all of it need apply to this organism.
Class: Metabolism > Metabolism of terpenoids and polyketides

Lycopene biosynthesis, geranylgeranyl-PP => lycopene (module M00097, complete in this genome):
1) Geranylgeranyl diphosphate => Prephytoene diphosphate. 2 Geranylgeranyl diphosphate <=> Diphosphate + Prephytoene diphosphate (R02065, EC 2.5.1.32). Catalysed by 15-cis-phytoene synthase: MGAD_53530.
2) Prephytoene diphosphate => 15-cis-Phytoene. Prephytoene diphosphate <=> Diphosphate + 15-cis-Phytoene (R04218, EC 2.5.1.32). Catalysed by 15-cis-phytoene synthase: MGAD_53530.
3) 15-cis-Phytoene => 15,9'-dicis-Phytofluene. Reaction R09653. No gene is listed for this step.
4) 15,9'-dicis-Phytofluene => 9,15,9'-tricis-zeta-Carotene. Reaction R09654. No gene is listed for this step.
5) 9,15,9'-tricis-zeta-Carotene => 9,9'-dicis-zeta-Carotene. Reaction R09655. No gene is listed for this step.
6) 9,9'-dicis-zeta-Carotene => 7,9,9'-tricis-Neurosporene. Reaction R09656. No gene is listed for this step.
7) 7,9,9'-tricis-Neurosporene => 7,9,7',9'-tetracis-Lycopene. Reaction R09658. No gene is listed for this step.
8) 7,9,7',9'-tetracis-Lycopene => Lycopene. Reaction R07512. No gene is listed for this step.
9) From the product of step 2: 15-cis-Phytoene => all-trans-Phytofluene. 15-cis-Phytoene + Acceptor <=> all-trans-Phytofluene + Reduced acceptor (R09692, EC 1.3.99.28, 1.3.99.29, 1.3.99.31). Catalysed by phytoene desaturase: MGAD_53520.
10) all-trans-Phytofluene => all-trans-zeta-Carotene. all-trans-Phytofluene + Acceptor <=> all-trans-zeta-Carotene + Reduced acceptor (R04787, EC 1.3.99.28, 1.3.99.29, 1.3.99.31). Catalysed by phytoene desaturase: MGAD_53520.
11) all-trans-zeta-Carotene => all-trans-Neurosporene. all-trans-zeta-Carotene + Reduced acceptor + Oxygen <=> all-trans-Neurosporene + 2 H2O + Acceptor (R04798, EC 1.3.99.26, 1.3.99.28, 1.3.99.31). Catalysed by phytoene desaturase: MGAD_53520.
12) all-trans-Neurosporene => Lycopene. all-trans-Neurosporene + Reduced acceptor + Oxygen <=> Lycopene + Acceptor + 2 H2O (R04800, EC 1.3.99.26, 1.3.99.31). Catalysed by phytoene desaturase: MGAD_53520.

Zeaxanthin biosynthesis, lycopene => beta-carotene => zeaxanthin (module M01045, partly present):
1) Lycopene <=> gamma-Carotene (R05341, EC 5.5.1.19). Catalysed by lycopene beta-cyclase: lcyB (MGAD_43040).
2) gamma-Carotene <=> beta-Carotene (R03824, EC 5.5.1.19). Catalysed by lycopene beta-cyclase: lcyB.
3) beta-Carotene => beta-Cryptoxanthin. Reaction R07558. No gene is listed for this step.
4) beta-Cryptoxanthin => Zeaxanthin. Reaction R07559. No gene is listed for this step.

Further reactions:
  delta-Carotene <=> alpha-Carotene (R06962, EC 5.5.1.19). Catalysed by lycopene beta-cyclase: lcyB.
  Prephytoene diphosphate => 15-cis-Phytoene. Prephytoene diphosphate <=> all-trans-Phytoene + Diphosphate (R07270, EC 2.5.1.32). Catalysed by 15-cis-phytoene synthase: MGAD_53530.
  all-trans-Neurosporene <=> beta-Zeacarotene (R04801, EC 5.5.1.19). Catalysed by lycopene beta-cyclase: lcyB.
  beta-Zeacarotene <=> 7,8-Dihydro-beta-carotene (R07856, EC 5.5.1.19). Catalysed by lycopene beta-cyclase: lcyB.
  gamma-Carotene => Chlorobactene. gamma-Carotene + 2 Acceptor <=> Chlorobactene + 2 Reduced acceptor (R07541, EC 1.3.99.39). Catalysed by carotenoid phi-ring synthase / carotenoid chi-ring synthase: MGAD_53570.
  beta-Carotene => beta-Isorenieratene. beta-Carotene + 2 Acceptor <=> beta-Isorenieratene + 2 Reduced acceptor (R07857, EC 1.3.99.39). Catalysed by carotenoid phi-ring synthase / carotenoid chi-ring synthase: MGAD_53570.
  beta-Isorenieratene => Isorenieratene. beta-Isorenieratene + 2 Acceptor <=> Isorenieratene + 2 Reduced acceptor (R07858, EC 1.3.99.39). Catalysed by carotenoid phi-ring synthase / carotenoid chi-ring synthase: MGAD_53570.

Modules complete in this genome:
  Lycopene biosynthesis, geranylgeranyl-PP => lycopene (M00097)
